Organism: Mus musculus (translated from human by orthology)
Evidence: text mining, prediction, high-throughput screens or automatic expansion of pathway diagrams; not curated as such by hand

Text-mined or predicted regulation:
Transcription factors without a cited paper, each regulates transcription of [this gene product]: Cebpa, Ctcf, E2f1, E2f4, Egr1, Fos, Foxa1, Gata3, Hnf4a, Stat1 [PAZAR, DoRothEA confidence D]

Target: Asrgl1
Identifier: Q8C0M9
Protein name: Isoaspartyl peptidase/L-asparaginase